Clusters of the STRING functional association network
Organism: Glycine max

Regulator of chromosome condensation, RCC1, and Stimuli-sensing channels: A0A0R0EK95, A0A0R0ELZ5, A0A0R0ERL2, LOC100795195, A0A0R0HMB0, A0A0R0I246, A0A0R0IJ54, A0A0R0IUD7, LOC100819003, A0A0R0JML6, A0A0R0JQR6, A0A0R0K4F8, A0A0R0K5W4, A0A0R0L1B2, LOC100807837, A0A0R0L6A0, I1J8U0_SOYBN, I1JPH0_SOYBN, I1JV99_SOYBN, I1KWJ0_SOYBN, I1L0U6_SOYBN, I1LNE3_SOYBN, I1LRS5_SOYBN, I1MA07_SOYBN, I1MYL4_SOYBN, I1MZ94_SOYBN, I1N0D5_SOYBN, I1N2K7_SOYBN, I1N357_SOYBN, I1N443_SOYBN, I1NA34_SOYBN, I1NF47_SOYBN, K7KE15_SOYBN, K7KLC5_SOYBN, K7KLI5_SOYBN, K7KQS2_SOYBN, K7KU88_SOYBN, K7L477_SOYBN, K7LI17_SOYBN, K7LIA1_SOYBN, K7LLH4_SOYBN, K7M5A4_SOYBN, K7M6T5_SOYBN, K7MHV4_SOYBN, K7MT83_SOYBN, K7MV24_SOYBN, K7MWU7_SOYBN, K7MXC6_SOYBN, K7N2T3_SOYBN
Mixed, incl. Regulator of chromosome condensation, RCC1, and PTM/DIR17-like, Tudor domain: A0A0R0ELZ5, A0A0R0ERL2, LOC100795195, A0A0R0HMB0, A0A0R0IJ54, A0A0R0IUD7, LOC100819003, A0A0R0JML6, A0A0R0K4F8, A0A0R0K5W4, A0A0R0L1B2, LOC100807837, A0A0R0L6A0, I1J8U0_SOYBN, I1JPH0_SOYBN, I1JV99_SOYBN, I1KWJ0_SOYBN, I1L0U6_SOYBN, I1LNE3_SOYBN, I1LRS5_SOYBN, I1MA07_SOYBN, I1MYL4_SOYBN, I1MZ94_SOYBN, I1N2K7_SOYBN, I1N357_SOYBN, I1N443_SOYBN, I1NA34_SOYBN, I1NF47_SOYBN, K7KE15_SOYBN, K7KLC5_SOYBN, K7KLI5_SOYBN, K7KQS2_SOYBN, K7KU88_SOYBN, K7L477_SOYBN, K7LI17_SOYBN, K7LIA1_SOYBN, K7M5A4_SOYBN, K7M6T5_SOYBN, K7MHV4_SOYBN, K7MT83_SOYBN, K7MV24_SOYBN, K7MWU7_SOYBN, K7MXC6_SOYBN, K7N2T3_SOYBN
Regulator of chromosome condensation, RCC1, and PTM/DIR17-like, Tudor domain: A0A0R0ERL2, LOC100795195, A0A0R0HMB0, A0A0R0IJ54, A0A0R0IUD7, LOC100819003, A0A0R0JML6, A0A0R0K5W4, A0A0R0L1B2, LOC100807837, A0A0R0L6A0, I1J8U0_SOYBN, I1JPH0_SOYBN, I1JV99_SOYBN, I1KWJ0_SOYBN, I1L0U6_SOYBN, I1LNE3_SOYBN, I1LRS5_SOYBN, I1MA07_SOYBN, I1MYL4_SOYBN, I1MZ94_SOYBN, I1N2K7_SOYBN, I1N357_SOYBN, I1N443_SOYBN, I1NA34_SOYBN, I1NF47_SOYBN, K7KE15_SOYBN, K7KLC5_SOYBN, K7KLI5_SOYBN, K7KQS2_SOYBN, K7KU88_SOYBN, K7L477_SOYBN, K7LI17_SOYBN, K7M5A4_SOYBN, K7M6T5_SOYBN, K7MHV4_SOYBN, K7MT83_SOYBN, K7MV24_SOYBN, K7MXC6_SOYBN
Regulator of chromosome condensation, RCC1, and Importin-alpha, importin-beta-binding domain superfamily: A0A0R0ERL2, A0A0R0HMB0, A0A0R0IUD7, LOC100819003, A0A0R0JML6, A0A0R0K5W4, A0A0R0L1B2, LOC100807837, A0A0R0L6A0, I1J8U0_SOYBN, I1JV99_SOYBN, I1KWJ0_SOYBN, I1L0U6_SOYBN, I1LNE3_SOYBN, I1MA07_SOYBN, I1MYL4_SOYBN, I1MZ94_SOYBN, I1N2K7_SOYBN, I1N357_SOYBN, I1N443_SOYBN, I1NF47_SOYBN, K7KE15_SOYBN, K7KLC5_SOYBN, K7KQS2_SOYBN, K7KU88_SOYBN, K7L477_SOYBN, K7M5A4_SOYBN, K7M6T5_SOYBN, K7MHV4_SOYBN, K7MT83_SOYBN, K7MV24_SOYBN, K7MXC6_SOYBN
Regulator of chromosome condensation, RCC1, and Importin-alpha, importin-beta-binding domain superfamily: A0A0R0ERL2, A0A0R0HMB0, A0A0R0JML6, A0A0R0K5W4, A0A0R0L1B2, LOC100807837, A0A0R0L6A0, I1J8U0_SOYBN, I1JV99_SOYBN, I1KWJ0_SOYBN, I1L0U6_SOYBN, I1LNE3_SOYBN, I1MA07_SOYBN, I1MYL4_SOYBN, I1MZ94_SOYBN, I1N2K7_SOYBN, I1N357_SOYBN, I1NF47_SOYBN, K7KLC5_SOYBN, K7KQS2_SOYBN, K7KU88_SOYBN, K7L477_SOYBN, K7M5A4_SOYBN, K7M6T5_SOYBN, K7MHV4_SOYBN, K7MV24_SOYBN, K7MXC6_SOYBN
Regulator of chromosome condensation, RCC1: A0A0R0ERL2, A0A0R0HMB0, A0A0R0JML6, A0A0R0K5W4, A0A0R0L1B2, LOC100807837, A0A0R0L6A0, I1JV99_SOYBN, I1KWJ0_SOYBN, I1L0U6_SOYBN, I1LNE3_SOYBN, I1MYL4_SOYBN, I1MZ94_SOYBN, I1N357_SOYBN, K7KLC5_SOYBN, K7KQS2_SOYBN, K7KU88_SOYBN, K7L477_SOYBN, K7M6T5_SOYBN, K7MHV4_SOYBN, K7MV24_SOYBN
Regulator of chromosome condensation, RCC1: A0A0R0HMB0, A0A0R0JML6, A0A0R0K5W4, A0A0R0L1B2, LOC100807837, A0A0R0L6A0, I1JV99_SOYBN, I1KWJ0_SOYBN, I1MZ94_SOYBN, K7KLC5_SOYBN, K7KU88_SOYBN, K7L477_SOYBN, K7M6T5_SOYBN, K7MV24_SOYBN
Regulator of chromosome condensation (RCC1) repeat: A0A0R0HMB0, A0A0R0L1B2, K7KLC5_SOYBN, K7L477_SOYBN, K7M6T5_SOYBN
Purine nucleobase transmembrane transport, and Regulator of chromosome condensation (RCC1) repeat: A0A0R0L6A0, I1JV99_SOYBN, I1KWJ0_SOYBN, K7KU88_SOYBN, K7MV24_SOYBN
Mixed, incl. Protein-L-isoaspartate(D-aspartate) O-methyltransferase (PCMT), and Cyclin P/U: A0A0R0IUD7, LOC100819003, I1N443_SOYBN, K7KE15_SOYBN, K7MT83_SOYBN
Mixed, incl. PTM/DIR17-like, Tudor domain, and TraB/PryY-like: LOC100795195, A0A0R0IJ54, I1JPH0_SOYBN, I1LRS5_SOYBN, I1NA34_SOYBN, K7LI17_SOYBN
Mixed, incl. Serine/threonine-protein kinase OSR1/WNK, CCT domain, and STE20-related kinase adapter protein alpha/beta-like: A0A0R0IQP5, A0A0R0JKY5, A0A0R0JZ67, A0A0R0KI91, WNK12, I1JJR2_SOYBN, I1KBH2_SOYBN, I1KYG5_SOYBN, I1LBY1_SOYBN, WNK9, I1NIT6_SOYBN, K7K3L1_SOYBN, K7KGV1_SOYBN, K7KYT5_SOYBN, K7L1Z6_SOYBN, K7LL98_SOYBN, K7M872_SOYBN, K7MGL8_SOYBN, K7MQ41_SOYBN, WNK11, K7N3H6_SOYBN
STE20-related kinase adapter protein alpha/beta-like, and Stimuli-sensing channels: A0A0R0IQP5, A0A0R0JKY5, A0A0R0JZ67, A0A0R0KI91, WNK12, I1KBH2_SOYBN, I1LBY1_SOYBN, K7K3L1_SOYBN, K7KYT5_SOYBN, K7L1Z6_SOYBN, K7LL98_SOYBN, K7M872_SOYBN, K7MGL8_SOYBN, K7MQ41_SOYBN, WNK11, K7N3H6_SOYBN
Mixed, incl. STE20-related kinase adapter protein alpha/beta-like, and Oxidative-stress-responsive kinase 1 C-terminal domain: A0A0R0IQP5, A0A0R0KI91, WNK12, I1KBH2_SOYBN, I1LBY1_SOYBN, K7KYT5_SOYBN, K7LL98_SOYBN, K7M872_SOYBN, K7MGL8_SOYBN, WNK11, K7N3H6_SOYBN
Mixed, incl. Oxidative-stress-responsive kinase 1 C-terminal domain, and STE20-related kinase adapter protein alpha/beta-like: A0A0R0KI91, K7KYT5_SOYBN, K7LL98_SOYBN, K7M872_SOYBN, K7MGL8_SOYBN, WNK11
Mixed, incl. Thiosulfate transmembrane transporter activity, and Syncytium formation: LOC100790234, C6T1L4_SOYBN, EXPB4, EXPB7, EXPB8, I1J520_SOYBN, I1JC96_SOYBN, I1K6S1_SOYBN, I1KNJ6_SOYBN, I1KP36_SOYBN, I1KX90_SOYBN, I1KZ04_SOYBN, I1L755_SOYBN, XET1, I1MNZ4_SOYBN, I1N348_SOYBN, K7K6J7_SOYBN, K7KCR5_SOYBN, K7KU53_SOYBN, K7L000_SOYBN, K7MF88_SOYBN, K7MMD8_SOYBN, K7N1A5_SOYBN
Mixed, incl. Thiosulfate transport, and Syncytium formation: LOC100790234, EXPB7, EXPB8, I1J520_SOYBN, I1JC96_SOYBN, I1KNJ6_SOYBN, I1KZ04_SOYBN, XET1, I1N348_SOYBN, K7KCR5_SOYBN, K7KU53_SOYBN
Mixed, incl. Thiosulfate transport, and Syncytium formation: EXPB7, I1J520_SOYBN, I1KNJ6_SOYBN, XET1, I1N348_SOYBN, K7KU53_SOYBN
Thiosulfate transport, and Syncytium formation: LOC100790234, EXPB8, I1JC96_SOYBN, I1KZ04_SOYBN, K7KCR5_SOYBN
Mixed, incl. Mitochondrial phosphate ion transmembrane transport, and FAD transport: C6T1L4_SOYBN, I1K6S1_SOYBN, I1KP36_SOYBN, K7K6J7_SOYBN, K7L000_SOYBN, K7MMD8_SOYBN
Mixed, incl. CXXC motif containing zinc binding protein, eukaryotic, and Cell junction assembly: LOC100780634, LOC100818596, C6T0W7_SOYBN, C6T594_SOYBN, CASP4_SOYBN, C6ZRN0_SOYBN, C6ZRU5_SOYBN, I1JA62_SOYBN, I1JXY7_SOYBN, I1K6K6_SOYBN, I1KBN0_SOYBN, I1KP88_SOYBN, I1L9G1_SOYBN, I1N6P9_SOYBN, K7L470_SOYBN, K7LTL2_SOYBN
Mixed, incl. CXXC motif containing zinc binding protein, eukaryotic, and Xylem development: LOC100818596, C6T0W7_SOYBN, C6T594_SOYBN, C6ZRN0_SOYBN, C6ZRU5_SOYBN, I1JA62_SOYBN, I1K6K6_SOYBN, I1KP88_SOYBN, I1N6P9_SOYBN, K7LTL2_SOYBN
Mixed, incl. Mucilage biosynthetic process, and Regulator of chromosome condensation (RCC1) repeat: LOC100818596, C6ZRN0_SOYBN, I1JA62_SOYBN, I1KP88_SOYBN, I1N6P9_SOYBN
Cell junction assembly, and Entrainment of circadian clock: CASP4_SOYBN, I1JXY7_SOYBN, I1KBN0_SOYBN, I1L9G1_SOYBN, K7L470_SOYBN
Mixed, incl. VHS domain, and Enzyme-substrate adaptor activity: A0A0R0EH68, A0A0R0F2E0, A0A0R0GJ23, A0A0R0H8T6, LOC100787547, A0A0R0I183, A0A0R0J3T6, LOC100800789, LOC100788811, A0A0R0LHT2, I1JXV8_SOYBN, I1K550_SOYBN, I1KBS3_SOYBN, I1KG23_SOYBN, I1KNB6_SOYBN, I1KNZ9_SOYBN, I1KS09_SOYBN, I1KVV0_SOYBN, I1M1H8_SOYBN, I1M3A9_SOYBN, I1M617_SOYBN, I1MF15_SOYBN, I1MR71_SOYBN, I1NBQ6_SOYBN, I1NBU6_SOYBN, K7K1V6_SOYBN, K7KGM0_SOYBN, K7KYP0_SOYBN, K7L1M1_SOYBN, K7LNN4_SOYBN, K7LS05_SOYBN, K7ML15_SOYBN, K7N1I0_SOYBN, K7N3V7_SOYBN, K7N5I9_SOYBN
Mixed, incl. VHS domain, and Enzyme-substrate adaptor activity: A0A0R0F2E0, A0A0R0GJ23, A0A0R0H8T6, LOC100787547, A0A0R0I183, A0A0R0J3T6, LOC100800789, LOC100788811, I1JXV8_SOYBN, I1K550_SOYBN, I1KBS3_SOYBN, I1KG23_SOYBN, I1KNB6_SOYBN, I1KNZ9_SOYBN, I1KS09_SOYBN, I1KVV0_SOYBN, I1M1H8_SOYBN, I1M3A9_SOYBN, I1M617_SOYBN, I1MF15_SOYBN, I1MR71_SOYBN, I1NBQ6_SOYBN, I1NBU6_SOYBN, K7K1V6_SOYBN, K7KGM0_SOYBN, K7KYP0_SOYBN, K7L1M1_SOYBN, K7LS05_SOYBN, K7N3V7_SOYBN, K7N5I9_SOYBN
Mixed, incl. Enzyme-substrate adaptor activity, and VHS domain: A0A0R0H8T6, LOC100787547, A0A0R0J3T6, LOC100788811, I1JXV8_SOYBN, I1K550_SOYBN, I1KNZ9_SOYBN, I1KS09_SOYBN, I1M1H8_SOYBN, I1M3A9_SOYBN, I1MF15_SOYBN, I1NBU6_SOYBN, K7K1V6_SOYBN, K7KGM0_SOYBN, K7KYP0_SOYBN, K7LS05_SOYBN
Mixed, incl. VHS domain, and Phytolongin: A0A0R0H8T6, LOC100787547, LOC100788811, I1JXV8_SOYBN, I1K550_SOYBN, I1M3A9_SOYBN, K7KGM0_SOYBN
F-box protein AUF1-like, and Enzyme-substrate adaptor activity: I1KS09_SOYBN, I1M1H8_SOYBN, I1MF15_SOYBN, I1NBU6_SOYBN, K7K1V6_SOYBN, K7LS05_SOYBN
Mixed, incl. Patatin-like phospholipase domain containing protein 8-like, and Neurobeachin, alpha-solenoid region: A0A0R0GJ23, A0A0R0I183, LOC100800789, I1KBS3_SOYBN, I1KG23_SOYBN, I1KNB6_SOYBN, I1KVV0_SOYBN, I1M617_SOYBN, I1MR71_SOYBN, K7N5I9_SOYBN
Patatin-like phospholipase domain containing protein 8-like, and Neurobeachin, alpha-solenoid region: LOC100800789, I1KG23_SOYBN, I1KNB6_SOYBN, I1KVV0_SOYBN, I1MR71_SOYBN
Xyloglucan fucosyltransferase, and PLATZ transcription factor: A0A0R0IJ60, C6F116_SOYBN, I1KVN3_SOYBN, I1L944_SOYBN, I1LRA6_SOYBN, I1LZC1_SOYBN, I1M5Y9_SOYBN, I1M5Z1_SOYBN, I1MG59_SOYBN, K7KFW2_SOYBN, K7KTR9_SOYBN, K7KZ65_SOYBN, K7L830_SOYBN, K7LBG8_SOYBN, K7LQ98_SOYBN
Xyloglucan fucosyltransferase, and Lipid droplet: A0A0R0IJ60, C6F116_SOYBN, I1KVN3_SOYBN, I1M5Y9_SOYBN, I1M5Z1_SOYBN, I1MG59_SOYBN, K7KTR9_SOYBN, K7KZ65_SOYBN, K7L830_SOYBN, K7LBG8_SOYBN
Xyloglucan fucosyltransferase, and Lipid droplet: C6F116_SOYBN, I1KVN3_SOYBN, I1MG59_SOYBN, K7KTR9_SOYBN, K7KZ65_SOYBN
Subtilase family, and Telomeric DNA binding: A0A0R0F2A2, A0A0R0F430, A0A0R0F591, A0A0R0F6R4, A0A0R0FG78, A0A0R0FHX0, A0A0R0FI48, A0A0R0FK40, A0A0R0FK42, A0A0R0FUL7, LOC100790649, A0A0R0GDI6, LOC100810255, A0A0R0H169, A0A0R0H582, A0A0R0HDV7, A0A0R0HXS4, A0A0R0IGS6, A0A0R0IML2, LOC100800003, A0A0R0J5L4, A0A0R0JR01, A0A0R0K2M4, A0A0R0K6T3, A0A0R0KA90, A0A0R0KNS7, A0A0R0LEC2, C6SVF8_SOYBN, I1JA10_SOYBN, I1JPZ7_SOYBN, I1K5B6_SOYBN, I1KHC9_SOYBN, I1KHQ1_SOYBN, I1KU98_SOYBN, I1L8X6_SOYBN, I1LBU9_SOYBN, I1LQP6_SOYBN, I1LY64_SOYBN, I1LZ66_SOYBN, I1MKD2_SOYBN, I1N3W4_SOYBN, I1N7X5_SOYBN, I1NIK1_SOYBN, K7K540_SOYBN, K7KAP1_SOYBN, K7KCA5_SOYBN, K7KPC3_SOYBN, SSTP-2, K7KZR0_SOYBN, K7L1H0_SOYBN, K7L1Z3_SOYBN, K7L4B2_SOYBN, K7L8G1_SOYBN, K7LPN3_SOYBN, K7M3F1_SOYBN, K7M9E2_SOYBN, K7MAF1_SOYBN, K7MJ92_SOYBN, K7MSI2_SOYBN, K7MT46_SOYBN
Subtilase family: A0A0R0F2A2, A0A0R0F430, A0A0R0F591, A0A0R0F6R4, A0A0R0FHX0, A0A0R0FK40, A0A0R0FK42, A0A0R0GDI6, A0A0R0H169, A0A0R0HDV7, A0A0R0HXS4, A0A0R0IGS6, A0A0R0J5L4, A0A0R0JR01, A0A0R0K2M4, A0A0R0K6T3, A0A0R0KA90, A0A0R0LEC2, I1JPZ7_SOYBN, I1LBU9_SOYBN, I1N3W4_SOYBN, I1NIK1_SOYBN, K7K540_SOYBN, K7KAP1_SOYBN, K7KCA5_SOYBN, K7KPC3_SOYBN, K7KZR0_SOYBN, K7L1Z3_SOYBN, K7L4B2_SOYBN, K7MAF1_SOYBN, K7MJ92_SOYBN, K7MSI2_SOYBN
Subtilase family: A0A0R0F430, A0A0R0F6R4, A0A0R0FHX0, A0A0R0FK40, A0A0R0FK42, A0A0R0GDI6, A0A0R0H169, A0A0R0HDV7, A0A0R0HXS4, A0A0R0IGS6, A0A0R0J5L4, A0A0R0JR01, A0A0R0K2M4, A0A0R0K6T3, A0A0R0KA90, A0A0R0LEC2, I1JPZ7_SOYBN, K7K540_SOYBN, K7KAP1_SOYBN, K7KCA5_SOYBN, K7KPC3_SOYBN, K7KZR0_SOYBN, K7L1Z3_SOYBN, K7L4B2_SOYBN, K7MAF1_SOYBN, K7MJ92_SOYBN, K7MSI2_SOYBN
Subtilase family: A0A0R0F430, A0A0R0F6R4, A0A0R0FHX0, A0A0R0GDI6, A0A0R0H169, A0A0R0HDV7, A0A0R0J5L4, A0A0R0JR01, A0A0R0K2M4, A0A0R0K6T3, A0A0R0KA90, A0A0R0LEC2, K7K540_SOYBN, K7KAP1_SOYBN, K7KCA5_SOYBN, K7KPC3_SOYBN, K7KZR0_SOYBN, K7L1Z3_SOYBN, K7L4B2_SOYBN, K7MAF1_SOYBN, K7MJ92_SOYBN, K7MSI2_SOYBN
Subtilase family: A0A0R0F430, A0A0R0F6R4, A0A0R0FHX0, A0A0R0GDI6, A0A0R0H169, A0A0R0JR01, A0A0R0K6T3, A0A0R0LEC2, K7K540_SOYBN, K7KAP1_SOYBN, K7KCA5_SOYBN, K7KPC3_SOYBN, K7KZR0_SOYBN, K7L4B2_SOYBN, K7MAF1_SOYBN, K7MJ92_SOYBN, K7MSI2_SOYBN
Subtilase family: A0A0R0F430, A0A0R0F6R4, A0A0R0H169, A0A0R0JR01, A0A0R0LEC2, K7KAP1_SOYBN, K7KCA5_SOYBN, K7KZR0_SOYBN, K7MAF1_SOYBN, K7MSI2_SOYBN
